# Flagellar assembly - Allosphingosinicella flava
KEGG pathway sflv02040
Organism: Allosphingosinicella flava (Prokaryotes > Bacteria > Alphaproteobacteria > Allosphingosinicella)
Projected from a reference pathway through KEGG orthologs, so not all of it need apply to this organism.
Class: Cellular Processes > Cell motility

Genes:
- fliE (IC614_01685): flagellar hook-basal body complex protein FliE [K02408]
- fliF (IC614_01690): flagellar M-ring protein FliF [K02409]
- fliG (IC614_01695): flagellar motor switch protein FliG [K02410]
- IC614_01700: hypothetical protein [K02411]
- IC614_01705: FliI/YscN family ATPase [K02412; EC 7.4.2.8]
- IC614_01720: flagellar basal body-associated FliL family protein [K02415]
- IC614_01725: FliM/FliN family flagellar motor switch protein [K02416]
- fliN (IC614_01730): flagellar motor switch protein FliN [K02417]
- IC614_01735: FliO/MopB family protein [K02418]
- fliP (IC614_01740): flagellar type III secretion system pore protein FliP [K02419]
- fliQ (IC614_01745): flagellar biosynthesis protein FliQ [K02420]
- fliR (IC614_01750): flagellar biosynthetic protein FliR [K02421]
- flhA (IC614_01660): flagellar biosynthesis protein FlhA [K02400]
- IC614_01755: flagellar biosynthesis protein FlhB [K02401]
- IC614_01640: flagella basal body P-ring formation protein FlgA [K02386]
- flgB (IC614_01625): flagellar basal body rod protein FlgB [K02387]
- flgC (IC614_01620): flagellar basal body rod protein FlgC [K02388]
- IC614_01615: flagellar hook capping protein [K02389]
- IC614_01610: flagellar hook protein FlgE [K02390]
- flgF (IC614_01605): flagellar basal-body rod protein FlgF [K02391]
- flgG (IC614_01600): flagellar basal-body rod protein FlgG [K02392]
- IC614_01595: flagellar basal body L-ring protein FlgH [K02393]
- IC614_01590: flagellar basal body P-ring protein FlgI [K02394]
- IC614_01585: rod-binding protein [K02395]
- flgK (IC614_01580): flagellar hook-associated protein FlgK [K02396]
- IC614_01575: flagellin-like protein [K02397]
- IC614_01675: flagellin [K02406]
- fliD (IC614_01765): flagellar filament capping protein FliD [K02407]
- IC614_01770: flagellar protein FliS [K02422]
- motA (IC614_01570): flagellar motor stator protein MotA [K02556]
- IC614_01630: MotA/TolQ/ExbB proton channel family protein [K02556]
- IC614_01565: OmpA family protein [K02557]
- flgM (IC614_01645): flagellar biosynthesis anti-sigma factor FlgM [K02398]
- rpoD (IC614_03960): RNA polymerase sigma factor RpoD [K03086]
- IC614_01775: sigma-54-dependent Fis family transcriptional regulator [K10941]
- rpoN (IC614_09765): RNA polymerase factor sigma-54 [K03092]
- IC614_01680: sigma 54-interacting transcriptional regulator [K10943]
- IC614_01670: FliA/WhiG family RNA polymerase sigma factor [K02405]
